congenital disorder of glycosylation type IIj
Mus musculus, Rat Genome Database disease ontology annotations

A congenital disorder of glycosylation type II that has material basis in an autosomal recessive mutation of the COG4 gene on chromosome 16q22.1.

Identifier: DOID:0070262
Synonyms: carbohydrate deficient glycoprotein syndrome type IIj; CDG2J; CDG IIj; CDGIIj; CDG syndrome type IIj; COG4-CDG
Parent terms: is a congenital disorder of glycosylation type II; is a autosomal recessive disease
Evidence codes: ISO sequence orthology

Genes annotated directly (1):
- Cog4 (component of oligomeric golgi complex 4): ISO from OMIM; ISO from ClinVar PMID:21185756
